Pathway: Starch and sucrose metabolism - Aristaeella lactis
KEGG pathway alac00500
Organism: Aristaeella lactis (Prokaryotes > Bacteria > Clostridia > Aristaeella)
The steps and any description are KEGG's general ones. This genome's genes are matched to them by orthology.
Only part of this genome's gene assignments is listed here.
Class: Metabolism > Carbohydrate metabolism

[Glycogen degradation, glycogen => glucose-6P (module M00855, complete in this genome)]
1) Starch => D-Glucose 1-phosphate. Starch + Orthophosphate <=> Amylose + D-Glucose 1-phosphate (R02111, EC 2.4.1.1). Catalysed by glycogen phosphorylase: JYE50_03055; 4-alpha-glucanotransferase: malQ (JYE50_02835); pullulanase: pulA (JYE50_11530).
2) D-Glucose 1-phosphate <=> D-Glucose 6-phosphate (R08639, EC 5.4.2.2). Catalysed by phosphoglucomutase: JYE50_02695, JYE50_04515.

[Further reactions]
ADP-glucose => Amylose. ADP-glucose + Amylose <=> ADP + Amylose (R02421, EC 2.4.1.21). Catalysed by starch synthase: JYE50_01735.
D-Glucose => D-Glucose 6-phosphate. ATP + D-Glucose <=> ADP + D-Glucose 6-phosphate (R00299, EC 2.7.1.2). Catalysed by glucokinase: JYE50_04350, JYE50_11175.
D-Glucose 6-phosphate <=> D-Fructose 6-phosphate (R00771, EC 5.3.1.9). Catalysed by glucose-6-phosphate isomerase: JYE50_04725.
Cellobiose => D-Glucose. Cellobiose + H2O <=> 2 D-Glucose (R00306, EC 3.2.1.21). Catalysed by beta-glucosidase: JYE50_11805; beta-glucosidase: JYE50_11750.
Cellodextrin => Cellobiose + D-Glucose. Cellodextrin + (n-2) H2O <=> (n-2) D-Glucose + Cellobiose (R02887, EC 3.2.1.21). Catalysed by beta-glucosidase: JYE50_11805; beta-glucosidase: JYE50_11750.
Maltose => D-Glucose + Amylose. Amylose + n D-Glucose <=> n Maltose (R05196, EC 2.4.1.25). Catalysed by 4-alpha-glucanotransferase: malQ.
D-Fructose => D-Fructose 6-phosphate. ATP + D-Fructose <=> ADP + D-Fructose 6-phosphate (R00760, EC 2.7.1.4). Catalysed by fructokinase: JYE50_15315.
Sucrose => D-Fructose + Amylose. Sucrose + Amylose <=> D-Fructose + Amylose (R01823, EC 2.4.1.4). Catalysed by amylosucrase: JYE50_15420.
beta-D-Glucoside => D-Glucose. beta-D-Glucoside + H2O <=> D-Glucose + ROH (R03527, EC 3.2.1.21). Catalysed by beta-glucosidase: JYE50_11805; beta-glucosidase: JYE50_11750.

[Modules complete in this genome]
Glycogen degradation, glycogen => glucose-6P (M00855)
Glycogen biosynthesis, glucose-1P => glycogen/starch (M00854)
